# Clavibacter michiganensis KOR_13170

Carbohydrate-active enzymes of this genome, by CAZy family (locus or protein name [GenBank protein]).
Taxonomy ID: 28447
Lineage: cellular organisms; Bacteria; Bacillati; Actinomycetota; Actinomycetes; Micrococcales; Microbacteriaceae; Clavibacter
Glycoside Hydrolases (GH) in 66 proteins; GlycosylTransferases (GT) in 49 proteins; Polysaccharide Lyases (PL) in 4 proteins; Carbohydrate Esterases (CE) in 3 proteins; Carbohydrate-Binding Modules (CBM) in 12 proteins

GH1 (4): RI681_04805 [XWQ26844.1]; RI681_00655 [XWQ26048.1]; RI681_00590 [XWQ27405.1]; RI681_11885 [XWQ25218.1]
GH2 (4): RI681_01930 [XWQ26294.1]; RI681_01160 [XWQ26146.1]; RI681_11190 [XWQ25084.1]; RI681_00645 [XWQ26046.1]
GH3 (8): RI681_00315 [XWQ25987.1]; RI681_01655 [XWQ26239.1]; RI681_00650 [XWQ26047.1]; RI681_00565 [XWQ26031.1]; RI681_00635 [XWQ26044.1]; RI681_05630 [XWQ26996.1]; RI681_05160 [XWQ26907.1]; RI681_00560 [XWQ26030.1]
GH4 (1): RI681_01895 [XWQ26287.1]
GH5+CBM2 (1): RI681_12860 (fragment) [XWQ25404.1]
GH5+CBM2+CBM63 (1): RI681_15775 [XWQ27540.1]
GH10 (2): RI681_08905 [XWQ24651.1]; RI681_00600 [XWQ26037.1]
GH13 (7): RI681_09115 (TreS) [XWQ24691.1]; RI681_02865 [XWQ26473.1]; RI681_13295 (fragment) [XWQ25483.1]; RI681_07630 (TreY) [XWQ27378.1]; RI681_14740 [XWQ25756.1]; RI681_07460 [XWQ27442.1]; RI681_12565 (TreS) [XWQ25348.1]
GH15 (2): RI681_04560 [XWQ26799.1]; RI681_05795 [XWQ27028.1]
GH26 (3): RI681_14175 [XWQ25649.1]; RI681_14170 [XWQ25648.1]; RI681_11905 (OpgC) [XWQ25222.1]
GH27 (1): RI681_01995 [XWQ26306.1]
GH28 (1): RI681_15120 [XWQ25827.1]
GH31 (2): RI681_00685 (YicI) [XWQ26054.1]; RI681_01965 [XWQ26301.1]
GH32 (1): RI681_03390 [XWQ26572.1]
GH35 (2): RI681_00660 [XWQ26049.1]; RI681_14215 [XWQ25657.1]
GH36 (2): RI681_02005 [XWQ26308.1]; RI681_01745 [XWQ26257.1]
GH38 (2): RI681_06755 [XWQ27211.1]; RI681_01890 [XWQ26286.1]
GH43 (2): RI681_11670 [XWQ25178.1]; RI681_00665 [XWQ26050.1]
GH43+CBM91 (1): RI681_00705 [XWQ26058.1]
GH51 (2): RI681_01715 [XWQ26251.1]; RI681_12820 [XWQ25396.1]
GH68 (1): RI681_03395 [XWQ26573.1]
GH78 (1): RI681_00675 [XWQ26052.1]
GH95 (1): RI681_01570 [XWQ26222.1]
GH114 (1): RI681_02570 (fragment) [XWQ26418.1]
GH127 (1): RI681_04365 [XWQ26760.1]
GH184 (2): RI681_14265 [XWQ25667.1]; RI681_15815 [XWQ27548.1]
GHnc (3): RI681_12710 [XWQ25374.1]; RI681_14645 [XWQ25740.1]; RI681_01840 [XWQ26276.1]
GT1 (3): RI681_02710 [XWQ26446.1]; RI681_01060 [XWQ26127.1]; RI681_01270 [XWQ26165.1]
GT2 (13): RI681_05530 [XWQ26978.1]; RI681_11920 [XWQ25225.1]; RI681_12255 [XWQ25289.1]; RI681_05500 [XWQ26972.1]; RI681_08550 [XWQ24583.1]; RI681_05515 [XWQ26975.1]; RI681_06855 [XWQ27231.1]; RI681_05505 [XWQ26973.1]; RI681_05575 [XWQ26986.1]; RI681_12110 [XWQ25261.1]; RI681_07205 [XWQ27297.1]; RI681_11025 [XWQ25052.1]; RI681_05520 [XWQ26976.1]
GT2+GT2 (1): RI681_04525 [XWQ26792.1]
GT4 (15): RI681_01410 [XWQ26191.1]; RI681_03965 [XWQ26684.1]; RI681_09105 [XWQ24689.1]; RI681_02705 [XWQ26445.1]; RI681_05290 [XWQ26932.1]; RI681_09135 (GlgA) [XWQ24695.1]; RI681_15555 [XWQ25908.1]; RI681_08525 [XWQ24578.1]; RI681_05455 [XWQ26963.1]; RI681_08500 [XWQ24574.1]; RI681_03960 [XWQ27421.1]; RI681_04495 [XWQ26786.1]; RI681_12055 [XWQ25250.1]; RI681_04485 [XWQ26784.1]; RI681_14135 [XWQ25641.1]
GT9 (3): RI681_14190 [XWQ25652.1]; RI681_14070 [XWQ25630.1]; RI681_14125 [XWQ27478.1]
GT20 (1): RI681_05860 [XWQ27041.1]
GT28 (1): RI681_09870 (MurG) [XWQ24834.1]
GT35 (1): RI681_07465 (GlgP) [XWQ27345.1]
GT39 (1): RI681_12580 [XWQ25351.1]
GT51 (2): RI681_04975 [XWQ26876.1]; RI681_05000 [XWQ26880.1]
GT94 (1): RI681_04530 [XWQ26793.1]
GT119 (2): RI681_09875 (FtsW) [XWQ24835.1]; RI681_00105 [XWQ25949.1]
GTnc (5): RI681_06865 [XWQ27233.1]; RI681_04135 [XWQ26717.1]; RI681_02990 [XWQ26495.1]; RI681_08540 [XWQ24581.1]; RI681_14130 [XWQ25640.1]
PL3 (2): RI681_00255 [XWQ25976.1]; RI681_00325 [XWQ25989.1]
PLnc (2): RI681_04470 [XWQ26781.1]; RI681_04475 [XWQ26782.1]
CE7 (1): RI681_01290 [XWQ26169.1]
CE14 (2): RI681_11520 [XWQ25150.1]; RI681_11850 (McA) [XWQ25211.1]
CBM22+GH10 (1): RI681_08910 [XWQ24652.1]
CBM48+GH13 (5): RI681_07475 [XWQ27347.1]; RI681_07635 (GlgX) [XWQ27379.1]; RI681_07625 (TreZ) [XWQ27377.1]; RI681_07455 (GlgB) [XWQ27344.1]; RI681_04210 (GlgX) [XWQ26731.1]
CBM50+CBM50+CBM50+GH184 (1): RI681_09935 [XWQ24847.1]
CBM63 (1): RI681_07895 [XWQ24463.1]